Clusters of the STRING functional association network
Organism: Fusicatenibacter saccharivorans

Mixed, incl. tRNA thio-modification, and Selenocysteine metabolic process: selD, CUO46083.1, sufS, CUO46154.1, CUO46184.1
Mixed, incl. Oxidoreductase activity, acting on CH or CH2 groups, NAD or NADP as acceptor, and FAD-binding domain, PCMH-type: CUO15256.1, hcrA, hcrC, CUO15408.1, CUO45954.1, CUO46229.1, CUO46380.1
Mixed, incl. De novo CTP biosynthetic process, and Translational termination: rseP, cdsA, uppS, frr, pyrH
Protein tyrosine kinase activity, and CoA-binding domain: wcaJ_3, cpsB, cap8A, cpsD_2, CUO45923.1
Mixed, incl. Iron-sulfur cluster assembly, and Transcription regulator Rrf2: ywnA_1, mnmA, nifU_1, nifS, cymR_2, sufB, ecfA1_3, thiI, iscS, rsmE, prmA, CUO35876.1, ywnA_2, CUO40003.1, nifU_2, csd, sufD, CUO63043.1, yurY, CUO63115.1, CUO89658.1, CUO89691.1, topB_5, nirC
Mixed, incl. Iron-sulfur cluster assembly, and DNA topoisomerase 3-like, TOPRIM domain: sufB, ecfA1_3, nifU_2, csd, sufD, CUO63043.1, yurY, CUO63115.1, CUO89658.1, CUO89691.1, topB_5, nirC
SUF system FeS cluster assembly, SufBD, and NifU-like N terminal domain: nifU_2, csd, sufD, CUO63043.1, yurY
Sulfur relay system, and PUA-like superfamily: ywnA_1, mnmA, nifU_1, nifS, cymR_2, thiI, iscS, rsmE, prmA, CUO35876.1, ywnA_2, CUO40003.1
Sulfurtransferase activity, and PUA-like superfamily: thiI, iscS, rsmE, prmA, CUO35876.1
Mixed, incl. SseB protein N-terminal domain, and Antibiotic metabolic process: CUO52388.1, CUO52416.1, CUO52446.1, CUO52472.1, CUO52499.1, CUO52528.1
Mixed, incl. One-carbon metabolic process, and Organonitrogen compound catabolic process: nfdA, CUN63811.1, CUN64372.1, CUN64446.1, minD_1, CUN64583.1, CUN64636.1, CUN64710.1, CUN64777.1, CUN64829.1, CUN74019.1, CUN78373.1, folD, fchA, CUN80025.1, ascD, CUN80125.1, acsC, acsD, CUN80325.1, minD_2, cooS1, minD_3, CUN80584.1, CUN80637.1, apeB, CUN83077.1, CUN83121.1, CUN83186.1, CUN83237.1, CUN83289.1, ydeM_1, kynB, CUN83529.1, CUN83573.1, CUN83612.1, dhaS, CUN88528.1, CUN93114.1, CUN93476.1, CUN93518.1, CUN93546.1, dfrA, CUO40632.1, pepT_2, CUO40695.1, cpg2, fgs, CUO57101.1, yqgN, CUO66434.1, CUO81454.1, fhs
Mixed, incl. One-carbon metabolic process, and Metal-dependent hydrolase: nfdA, CUN63811.1, CUN64372.1, CUN64446.1, minD_1, CUN64583.1, CUN64636.1, CUN64710.1, CUN64777.1, CUN64829.1, CUN74019.1, CUN78373.1, folD, fchA, CUN80025.1, ascD, CUN80125.1, acsC, acsD, CUN80325.1, minD_2, cooS1, minD_3, CUN80584.1, CUN80637.1, CUN93114.1, CUN93476.1, CUN93518.1, CUN93546.1, dfrA, CUO40632.1, pepT_2, CUO40695.1, cpg2, fgs, yqgN, CUO66434.1, CUO81454.1, fhs
Mixed, incl. One-carbon metabolic process, and Domain of unknown function DUF3786: CUN64372.1, CUN64446.1, minD_1, CUN64583.1, CUN64636.1, CUN64710.1, CUN64777.1, CUN64829.1, CUN74019.1, folD, fchA, CUN80025.1, ascD, CUN80125.1, acsC, acsD, CUN80325.1, minD_2, cooS1, minD_3, dfrA, fgs, yqgN, CUO81454.1, fhs
Mixed, incl. One-carbon metabolic process, and Domain of unknown function DUF3786: CUN64372.1, minD_1, CUN74019.1, folD, fchA, CUN80025.1, ascD, CUN80125.1, acsC, acsD, CUN80325.1, minD_2, cooS1, minD_3, dfrA, fgs, yqgN, CUO81454.1, fhs
Mixed, incl. Dihydropteroate synthase-like, and Prismane-like superfamily: CUN80025.1, ascD, CUN80125.1, acsC, acsD, CUN80325.1, minD_2, cooS1, minD_3, CUO81454.1
Dihydropteroate synthase-like, and Prismane-like superfamily: CUN80125.1, acsC, acsD, CUN80325.1, cooS1
Folic acid-containing compound metabolic process: folD, fchA, dfrA, fgs, yqgN, fhs
Mixed, incl. AAA domain (dynein-related subfamily), and Von Willebrand factor (vWF) type A domain: CUN64583.1, CUN64636.1, CUN64710.1, CUN64777.1, CUN64829.1
Mixed, incl. Formate metabolic process, and Peptidase M20, dimerisation domain: nfdA, CUN78373.1, CUN93114.1, CUO40632.1, pepT_2, CUO40695.1, cpg2, CUO66434.1
Mixed, incl. Bacteriocin metabolic process, and Peptidase M18: apeB, CUN83077.1, CUN83121.1, CUN83186.1, CUN83237.1, CUN83289.1, ydeM_1, kynB, CUN83529.1, CUN83573.1, CUN83612.1, dhaS, CUN88528.1, CUO57101.1
Mixed, incl. Peptidase M18, and 4Fe4S-binding SPASM domain: apeB, CUN83077.1, CUN83121.1, CUN83186.1, CUN83237.1, CUN83289.1, ydeM_1
Mixed, incl. Transglutaminase-like, and Lipid A metabolic process: CUN83529.1, CUN83573.1, CUN83612.1, dhaS, CUN88528.1, CUO57101.1
Mixed, incl. 4Fe-4S ferredoxin-type, iron-sulphur binding domain, and Electron transport chain: ydhY, CUN73519.1, CUN73614.1, uidA_1, CUN79335.1, yhdN, CUN80897.1, CUN87988.1, glyQS, CUO04061.1, CUO04109.1, lrp_1, CUO04473.1, CUO17915.1, CUO20678.1, CUO25076.1, fliU, larC, CUO25174.1, CUO25263.1, sdhA_1, rnfC_1, pyrK_2, CUO25539.1, CUO25593.1, CUO25631.1, CUO25668.1, CUO25707.1, CUO25757.1, CUO29536.1, rnfB, rnfA, nqrD, rnfG, nqrB, rnfC_2, CUO29873.1, CUO29903.1, CUO33111.1, CUO58818.1, CUO61682.1, CUO61705.1, CUO61737.1, yccM_3, CUO61800.1, CUO61829.1, apbE, CUO68862.1, CUO68884.1
Mixed, incl. 4Fe-4S ferredoxin, iron-sulphur binding, conserved site, and Regulation of single-species biofilm formation: ydhY, CUN73519.1, CUN73614.1, uidA_1, CUN79335.1, yhdN, CUN80897.1, CUN87988.1, glyQS, CUO04061.1, CUO04109.1, lrp_1, CUO04473.1, CUO17915.1, CUO20678.1, CUO25076.1, fliU, larC, CUO25174.1, CUO25263.1, sdhA_1, rnfC_1, pyrK_2, CUO25539.1, CUO25593.1, CUO25631.1, CUO25668.1, CUO25707.1, CUO25757.1, CUO33111.1, CUO58818.1
Mixed, incl. 4Fe-4S ferredoxin-type, iron-sulphur binding domain, and Regulation of single-species biofilm formation: ydhY, CUN73519.1, CUN73614.1, uidA_1, CUN79335.1, yhdN, CUN80897.1, CUN87988.1, CUO17915.1, CUO20678.1, CUO25076.1, fliU, larC, CUO25174.1, CUO25263.1, sdhA_1, rnfC_1, pyrK_2, CUO25539.1, CUO25593.1, CUO25631.1, CUO25668.1, CUO25707.1, CUO25757.1, CUO33111.1, CUO58818.1
Aminoacyl-tRNA synthetase: metG_2, ileS, tyrS, pheT, pheS, asnS_1, asnS_2, glnS, argS, leuS, asnS_3, gatC, gatA, gatB, trpS2, proS
4Fe-4S ferredoxin-type, iron-sulphur binding domain, and Heme: ydhY, CUN73519.1, CUN73614.1, CUN80897.1, CUN87988.1, CUO25263.1, sdhA_1, rnfC_1, pyrK_2, CUO25539.1, CUO25593.1, CUO25631.1, CUO25668.1, CUO25707.1, CUO25757.1, CUO58818.1
Mixed, incl. Alpha-helical ferredoxin, and Pyridine nucleotide-disulphide oxidoreductase: CUO25263.1, sdhA_1, rnfC_1, pyrK_2, CUO25539.1, CUO25593.1, CUO25631.1, CUO25668.1, CUO25707.1, CUO25757.1
Lactate oxidation, and Hydrocarbon metabolic process: CUO25593.1, CUO25631.1, CUO25668.1, CUO25707.1, CUO25757.1
Aminoacyl-tRNA synthetase: metG_2, ileS, tyrS, pheT, pheS, asnS_2, glnS, argS, leuS, proS
4Fe-4S binding domain: ydhY, CUN73614.1, CUN80897.1, CUN87988.1, CUO58818.1
Mixed, incl. Regulation of single-species biofilm formation, and Cilium: CUO17915.1, CUO20678.1, CUO25076.1, fliU, larC, CUO25174.1, CUO33111.1
Aminoacyl-tRNA synthetase, class Ia, anticodon-binding: metG_2, ileS, argS, leuS, proS
Mixed, incl. Anticodon-binding, and AsnC-type HTH domain: glyQS, CUO04061.1, CUO04109.1, lrp_1, CUO04473.1
Mixed, incl. Electron transport, and FMN-binding: CUO29536.1, rnfB, rnfA, nqrD, rnfG, nqrB, rnfC_2, CUO29873.1, CUO29903.1, CUO61682.1, CUO61705.1, CUO61737.1, yccM_3, CUO61800.1, CUO61829.1, apbE
Electron transport: rnfB, rnfA, nqrD, rnfG, nqrB, rnfC_2
FMN-binding, and Terpenoid backbone biosynthesis: CUO61705.1, CUO61737.1, yccM_3, CUO61800.1, CUO61829.1, apbE
Mixed, incl. Band 7 domain, and Adenine-specific methyltransferase EcoRI: CUN34997.1, CUN35016.1, CUN35036.1, CUN35054.1, CUN35075.1, CUN35094.1, CUN35116.1, CUN35134.1, CUN35156.1, CUN35182.1, mepA_1, dus_1, CUN35323.1, qmcA, CUN35475.1, kfoC_1, yqiK
Mixed, incl. Adenine-specific methyltransferase EcoRI, and Excisionase from transposon Tn916: CUN34997.1, CUN35016.1, CUN35036.1, CUN35054.1, CUN35075.1, CUN35094.1, CUN35116.1, CUN35134.1, CUN35156.1, CUN35182.1
Mixed, incl. Excisionase from transposon Tn916, and Transposon-encoded protein TnpV: CUN35094.1, CUN35116.1, CUN35134.1, CUN35156.1, CUN35182.1
